One subsystem of Gut microbiome atlas model msp_1018, a genome-scale metabolic model of Candidatus Methanomethylophilus alvus / Methanoculleus sp. CAG:1088 (metagenomic species pangenome msp_1018): 13 reactions.
The model file names no subsystems; reactions are grouped by the subsystem or pathway that their identifiers have in BiGG, VMH, KEGG or MetaCyc, so a group may be only a fragment of its pathway.

reaction | equation | compartment | EC | gene rule | PMID
(R)-Mevalonate:NADP+ oxidoreductase (CoA acylating) | 2 NADP + CoA + Mevalonic acid <-> 2 NADPH + 2 H+ + HMG-CoA | cytosol | 1.1.1.34 | - | -
ATP:(R)-mevalonate 5-phosphotransferase | ATP + Mevalonic acid -> ADP + 5-phosphomevalonate | cytosol | 2.7.1.36 | - | -
ATP:(R)-5-phosphomevalonate phosphotransferase | ATP + 5-phosphomevalonate <-> ADP + 5-diphosphomevalonate | cytosol | 2.7.4.2 | - | -
ATP:(R)-5-diphosphomevalonate carboxy-lyase (dehydrating) | ATP + 5-diphosphomevalonate -> ADP + Phosphate + CO2 + Isopentenyldiphosphate | cytosol | 4.1.1.33 | - | -
Isopentenyl-diphosphate delta3-delta2-isomerase | Isopentenyldiphosphate <-> DMAPP | cytosol | 5.3.3.2 | - | -
Dimethylallyl-diphosphate:isopentenyl-diphosphate | Isopentenyldiphosphate + DMAPP -> PPi + Geranyldiphosphate | cytosol | 2.5.1.1, 2.5.1.10, 2.5.1.29 | - | -
Geranyl-diphosphate:isopentenyl-diphosphate geranyltrans-transferase | Isopentenyldiphosphate + Geranyldiphosphate -> PPi + Farnesyldiphosphate | cytosol | 2.5.1.1, 2.5.1.10, 2.5.1.29 | - | -
trans,trans-Farnesyl-diphosphate:isopentenyl-diphosphate | Isopentenyldiphosphate + Farnesyldiphosphate -> PPi + Geranylgeranyl diphosphate | cytosol | 2.5.1.29 | - | -
rxn01487 | 3 NADPH + 3 H+ + Geranylgeranyl diphosphate -> 3 NADP + Phytyl diphosphate | cytosol | 1.3.1.83 | - | -
decaprenyl synthase | 7 Isopentenyldiphosphate + Farnesyldiphosphate -> 7 PPi + all trans Decaprenyl diphosphate | cytosol | 2.5.1.91 | - | -
di-trans,poly-cis-Decaprenyl-diphosphate:isopentenyl-diphosphate | 7 Isopentenyldiphosphate + trans,trans,cis-Geranylgeranyl diphosphate -> 7 PPi + Bactoprenyl diphosphate | cytosol | 2.5.1.31 | - | -
CTP: 2-C-Methyl-D-erythritol 4-phosphate cytidylyltransferase | CTP + 2-C-methyl-D-erythritol4-phosphate <-> PPi + 4--cytidine5-diphospho-2-C-methyl-D-erythritol | cytosol | 2.7.7.60 | - | -
2-Phospho-4-(cytidine 5'-diphospho)-2-C-methyl-D-erythritol | CMP + 2-C-methyl-D-erythritol2-4-cyclodiphosphate -> 2-phospho-4--cytidine5-diphospho-2-C-methyl-D-erythritol | cytosol | 4.6.1.12 | - | -

Subsystem: Terpenoid backbone biosynthesis